D-tagatose 6-phosphate degradation in Ewingella americana

Class: Carbohydrate metabolism. Proteins placed by automatic annotation (unreviewed entries).

Other members. Genes: EAH77_05670 (A0A502GRH4), gatZ (EAH77_05645, A0A502GSS0)
